Organism: Streptomyces regalis. Proteins placed by automatic annotation (unreviewed entries).

Sub-pathway: 5-aminolevulinate from L-glutamyl-tRNA(Glu)
Step 1 of 2: glutamyl-tRNA reductase (EC 1.2.1.70). Genes: hemA (ADL12_42190, A0A101J954)
  (S)-4-amino-5-oxopentanoate + tRNA(Glu) + NADP(+) = L-glutamyl-tRNA(Glu) + NADPH + H(+) [RHEA:12344]
Step 2 of 2: glutamate-1-semialdehyde 2,1-aminomutase (EC 5.4.3.8). Genes: hemL (ADL12_29550, A0A101JK45)
  (S)-4-amino-5-oxopentanoate = 5-aminolevulinate [RHEA:14265]

Sub-pathway: coproporphyrinogen-III from 5-aminolevulinate
Step 1 of 4: porphobilinogen synthase (EC 4.2.1.24). Genes: ADL12_42210 (A0A101J990)
  2 5-aminolevulinate = porphobilinogen + 2 H2O + H(+) [RHEA:24064]
Step 4 of 4: uroporphyrinogen decarboxylase (EC 4.1.1.37). Genes: hemE (ADL12_07250, A0A0X3VFT1)
  uroporphyrinogen III + 4 H(+) = coproporphyrinogen III + 4 CO2 [RHEA:19865]

Pathway: protoporphyrin-IX biosynthesis (porphyrin-containing compound metabolism) in Streptomyces regalis.
